# Succinyl-CoA ligase

Organism: Rattus norvegicus

## Reactions catalysed
Succinyl-CoA + Phosphate + Guanosine diphosphate <=> Succinic acid + Coenzyme A + Guanosine triphosphate

## Subunits
Succinate--CoA ligase [ADP/GDP-forming] subunit alpha, mitochondrial (Suclg1, UniProt Q6P7S4), EC 6.2.1.4; 6.2.1.5. Succinyl-CoA synthetase functions in the citric acid cycle (TCA), coupling the hydrolysis of succinyl-CoA to the synthesis of either ATP or GTP and thus represents the only step of substrate-level phosphorylation in the TCA. The alpha subunit of the enzyme binds the substrates coenzyme A and phosphate, while succinate binding and specificity for either ATP or GTP is provided by different beta subunits.
Succinate-CoA ligase subunit beta (Suclg2, UniProt Q499V7), EC 6.2.1.-